One subsystem of EMBL GEMs Nocardia vermiculata NBRC 100427, a genome-scale metabolic model of Nocardia vermiculata NBRC 100427: 39 reactions and 39 genes.
The model file names no subsystems; reactions are grouped by the subsystem or pathway that their identifiers have in BiGG, VMH, KEGG or MetaCyc, so a group may be only a fragment of its pathway.

1. Acetylornithine deacetylase, EC 3.5.1.16
   N2-Acetyl-L-ornithine + H2O -> Acetate + Ornithine  (cytosol)
   Genes: WP_067881679.1

2. Ornithine carbamoyltransferase, EC 2.1.3.3
   Carbamoyl phosphate + Ornithine <-> L-Citrulline + H+ + Phosphate  (cytosol)
   Genes: WP_067875571.1

3. Argininosuccinate synthase, EC 6.3.4.5
   L-Aspartate + ATP + L-Citrulline -> AMP + N(omega)-(L-Arginino)succinate + H+ + Diphosphate  (cytosol)
   Genes: WP_067875556.1

4. Argininosuccinate lyase, EC 4.3.2.1
   N(omega)-(L-Arginino)succinate <-> L-Arginine + Fumarate  (cytosol)
   Genes: WP_067875552.1

5. Arginine decarboxylase, EC 4.1.1.19
   L-Arginine + H+ -> Agmatine + CO2  (cytosol)
   Genes: WP_067880393.1

6. L Arginine pyruvate transaminase, EC 2.6.1.84
   L-Arginine + Pyruvate <-> L-Alanine + 2-Oxoarginine  (cytosol)
   Genes: WP_067871565.1

7. Oxoarginine decarboxylase, EC 4.1.1.75
   H+ + 2-Oxoarginine -> CO2 + 4-Guanidinobutanal  (cytosol)
   Genes: WP_084475495.1

8. 4 Guanidinobutanoate, EC 1.2.1.54
   H2O + NAD+ + 4-Guanidinobutanal -> 2 H+ + NADH + 4 Guanidinobutanoate  (cytosol)
   Genes: WP_067869886.1

9. 4-Guanidinobutanoate amidinohydrolase, EC 3.5.3.7
   H2O + 4 Guanidinobutanoate -> 4-Aminobutanoate + Urea  (cytosol)

10. 4-aminobutyrate transaminase, EC 2.6.1.19
   4-Aminobutanoate + 2-Oxoglutarate -> L-Glutamate + Succinic semialdehyde  (cytosol)
   Genes: WP_067878469.1 or WP_084474338.1

11. N-acetylglutamate synthase, EC 2.3.1.1
   Acetyl-CoA + L-Glutamate -> N-Acetyl-L-glutamate + CoA + H+  (cytosol)
   Genes: WP_067875578.1 or WP_067878616.1

12. Acetylglutamate kinase, EC 2.7.2.8
   N-Acetyl-L-glutamate + ATP -> N-Acetyl-L-glutamyl 5-phosphate + ADP  (cytosol)
   Genes: WP_067875575.1

13. N-acetyl-g-glutamyl-phosphate reductase, EC 1.2.1.38
   N-Acetyl-L-glutamate 5-semialdehyde + NADP+ + Phosphate <-> N-Acetyl-L-glutamyl 5-phosphate + H+ + NADPH  (cytosol)
   Genes: WP_067875580.1

14. Acetylornithine transaminase, EC 2.6.1.11
   N2-Acetyl-L-ornithine + 2-Oxoglutarate <-> N-Acetyl-L-glutamate 5-semialdehyde + L-Glutamate  (cytosol)
   Genes: WP_067875573.1

15. N-acetylornithine deacetylase
   N-Acetyl-L-glutamate 5-semialdehyde + H2O -> Acetate + L-Glutamate 5-semialdehyde  (cytosol)
   Genes: WP_067881679.1

16. L-glutamate 5-semialdehyde dehydratase (spontaneous)
   L-Glutamate 5-semialdehyde -> 1-Pyrroline-5-carboxylate + H+ + H2O  (cytosol)
   Genes: none (spontaneous)

17. 1-pyrroline-5-carboxylate dehydrogenase, EC 1.5.1.12
   1-Pyrroline-5-carboxylate + 2 H2O + NAD+ -> L-Glutamate + H+ + NADH  (cytosol)
   Genes: WP_067869506.1

18. Glutamate 5-kinase, EC 2.7.2.11
   ATP + L-Glutamate -> ADP + L-Glutamate 5-phosphate  (cytosol)
   Genes: WP_067868647.1

19. Glutamate-5-semialdehyde dehydrogenase, EC 1.2.1.41
   L-Glutamate 5-phosphate + H+ + NADPH -> L-Glutamate 5-semialdehyde + NADP+ + Phosphate  (cytosol)
   Genes: WP_067868584.1

20. Glutamate 5 semialdehyde dehydrogenase, EC 1.2.1.41
   L-Glutamate 5-phosphate + H+ + NADH -> L-Glutamate 5-semialdehyde + NAD+ + Phosphate  (cytosol)
   Genes: WP_067868584.1

21. 2-keto-4-methylthiobutyrate transamination, EC 2.6.1.5, 2.6.1.57
   L-Glutamate + 2-keto-4-methylthiobutyrate -> 2-Oxoglutarate + L-Methionine  (cytosol)
   Genes: WP_067881082.1

22. Putrescine Transaminase, EC 2.6.1.82
   2-Oxoglutarate + Putrescine -> 4-Aminobutanal + L-Glutamate  (cytosol)
   Genes: WP_067878469.1

23. Aminobutyraldehyde dehydrogenase, EC 1.2.1.3
   4-Aminobutanal + H2O + NAD+ -> 4-Aminobutanoate + 2 H+ + NADH  (cytosol)
   Genes: WP_067868825.1

24. Pyrroline-5-carboxylate reductase, EC 1.5.1.2
   1-Pyrroline-5-carboxylate + 2 H+ + NADPH -> NADP+ + L-Proline  (cytosol)
   Genes: WP_067876914.1

25. Proline dehydrogenase, EC 1.5.99.8
   FAD + L-Proline -> 1-Pyrroline-5-carboxylate + FADH2 + H+  (cytosol)
   Genes: WP_067869503.1

26. Pyrroline-5-carboxylate reductase(nadh), EC 1.5.99.8
   1-Pyrroline-5-carboxylate + 2 H+ + NADH -> NAD+ + L-Proline  (cytosol)
   Genes: WP_067876914.1

27. Succinate-semialdehyde dehydrogenase (NAD), EC 1.2.1.24
   H2O + NAD+ + Succinic semialdehyde -> 2 H+ + NADH + Succinate  (cytosol)
   Genes: WP_067874044.1 or WP_067878471.1 or WP_067878800.1 or WP_067881944.1 or (WP_067878800.1 and WP_067882091.1)

28. Succinate-semialdehyde dehydrogenase (NADP), EC 1.2.1.79
   H2O + NADP+ + Succinic semialdehyde -> 2 H+ + NADPH + Succinate  (cytosol)
   Genes: WP_067870174.1 or WP_067873213.1 or WP_067873768.1 or WP_067878471.1 or WP_067878800.1 or WP_067881944.1 or WP_067882091.1 or (WP_067878800.1 and WP_067882091.1)

29. Ornithine cyclodeaminase, EC 4.3.1.12
   Ornithine -> Ammonium + L-Proline  (cytosol)
   Genes: WP_067870352.1

30. Ornithine Decarboxylase, EC 4.1.1.17
   H+ + Ornithine -> CO2 + Putrescine  (cytosol)
   Genes: WP_067881263.1

31. Spermidine synthase, EC 2.5.1.16
   S-Adenosylmethioninamine + Putrescine -> 5-Methylthioadenosine + H+ + Spermidine  (cytosol)
   Genes: WP_067868935.1

32. 5  methylthioadenosine phosphorylase, EC 2.4.2.28
   5-Methylthioadenosine + Phosphate -> Adenine + 5-Methylthio-5-deoxy-D-ribose 1-phosphate  (cytosol)
   Genes: WP_067880907.1

33. 5-methylthioribose-1-phosphate isomerase, EC 5.3.1.23
   5-Methylthio-5-deoxy-D-ribose 1-phosphate <-> 5-Methylthio-5-deoxy-D-ribulose 1-phosphate  (cytosol)
   Genes: WP_067882087.1

34. 5-Methylthio-5-deoxy-D-ribulose 1-phosphate dehydratase, EC 4.2.1.109
   5-Methylthio-5-deoxy-D-ribulose 1-phosphate -> H2O + 2,3-diketo-5-methylthio-1-phosphopentane  (cytosol)

35. 2 3 diketo 5 methylthio 1 phosphopentane degradation reaction
   3 H2O + 2,3-diketo-5-methylthio-1-phosphopentane -> Formate + 6 H+ + Phosphate + 2-keto-4-methylthiobutyrate  (cytosol)

36. Glutathionylspermidine synthetase, EC 6.3.1.8, 6.3.1.9
   ATP + Reduced glutathione + Spermidine -> ADP + Glutathionylspermidine + H+ + Phosphate  (cytosol)
   Genes: WP_067876391.1

37. Glutathionylspermidine amidase, EC 3.5.1.-, 3.5.1.78
   Glutathionylspermidine + H2O -> Reduced glutathione + Spermidine  (cytosol)
   Genes: WP_067876391.1

38. Adenosylmethionine decarboxylase, EC 4.1.1.50
   S-Adenosyl-L-methionine + H+ -> S-Adenosylmethioninamine + CO2  (cytosol)
   Genes: WP_067881205.1

39. Carbamoyl-phosphate synthase (glutamine-hydrolysing), EC 6.3.5.5
   2 ATP + L-Glutamine + H2O + Bicarbonate -> 2 ADP + Carbamoyl phosphate + L-Glutamate + 2 H+ + Phosphate  (cytosol)
   Genes: WP_067872236.1 or WP_067872239.1

Subsystem: Arginine and proline metabolism